AGORA2 Desulfovibrio legallii KHC7: Pyrimidine synthesis
Organism: Desulfovibrio legallii KHC7
10 reactions and 14 genes.

1. Carbamoyl-Phosphate Synthase (Glutamine-Hydrolysing), EC 6.3.5.5
   2 ATP + L-glutamine + H2O + Bicarbonate → 2 ADP + Carbamoyl phosphate + L-glutamate + 2 H+ + phosphate  (cytosol)
   Genes: BLS55_RS09555 and BLS55_RS09560
   Rhea 18636; KEGG R00575; MetaNetX MNXR96485

2. aspartate carbamoyltransferase, EC 2.1.3.2
   L-aspartate + Carbamoyl phosphate → N-Carbamoyl-L-aspartate + H+ + phosphate  (cytosol)
   Genes: BLS55_RS02120
   Rhea 20016; KEGG R01397; MetaNetX MNXR96080

3. Dihydroorotase, EC 3.5.2.3
   (S)-dihydroorotate + H2O ⇌ N-Carbamoyl-L-aspartate + H+  (cytosol)
   Genes: BLS55_RS02125
   Rhea 24299; KEGG R01993; MetaNetX MNXR97428

4. CTP Synthase (Glutamine), EC 6.3.4.2
   ATP + L-glutamine + H2O + UTP → ADP + CTP + L-glutamate + 2 H+ + phosphate  (cytosol)
   Genes: BLS55_RS05070
   Rhea 26429; KEGG R00573; MetaNetX MNXR96945

5. dihydoorotic acid dehydrogenase (quinone8), EC 1.3.5.2
   (S)-dihydroorotate + Ubiquinone-8 → Orotate + Ubiquinol-8  (cytosol)
   Genes: BLS55_RS04790 and (BLS55_RS04795 or BLS55_RS09265)
   MetaNetX MNXR68704

6. Orotidine-5-phosphate pyrophosphate phosphoribosyltransferase, EC 2.4.2.10
   Orotate + 5-Phospho-alpha-D-ribose 1-diphosphate → Orotidine 5-phosphate + Diphosphate  (cytosol)
   Genes: BLS55_RS01440
   MetaNetX MNXR69599

7. Orotidine-5-Phosphate Decarboxylase, EC 4.1.1.23
   H+ + Orotidine 5-phosphate → CO2 + UMP  (cytosol)
   Genes: BLS55_RS00390
   Rhea 11599; KEGG R00965; MetaNetX MNXR102190

8. dihydroorotic acid (menaquinone-8), EC 1.3.5.2
   (S)-dihydroorotate + Menaquinone 8 → Menaquinol 8 + Orotate  (cytosol)
   Genes: BLS55_RS04790 and (BLS55_RS04795 or BLS55_RS09265)
   MetaNetX MNXR26702

9. thymidine kinase GTPThymidine, EC 2.7.1.21
   GTP + Thymidine → dTMP + GDP + H+  (cytosol)

10. yUMP synthetase, EC 4.2.1.70
   alpha-D-Ribose 5-phosphate + uracil ⇌ H2O + Pseudouridine 5-phosphate  (cytosol)
   Genes: (BLS55_RS06320 and BLS55_RS00620) or unknown genes and BLS55_RS03595 and unknown gene and BLS55_RS00885 and unknown gene)
   MetaNetX MNXR70083